Organism: Rattus norvegicus (translated from human by orthology)
Evidence: text mining, prediction, high-throughput screens or automatic expansion of pathway diagrams; not curated as such by hand

Text-mined or predicted regulation:
Hmga2 induces transcription of [this gene product] [ExTRI; PMID 24661562]
Prdm14 regulates transcription of [this gene product] [PAZAR, DoRothEA confidence D; PMID 20953172]
Transcription factors without a cited paper, each regulates transcription of [this gene product]: A0A8I5ZMQ8, Hnf4a [ENCODE-distal, PAZAR, DoRothEA confidence D]; A6IHU9, Fos, Gata2, Gata3, Tfap2c, Zfp263 [PAZAR, DoRothEA confidence D]; A6IXY6, A6K2T4, A6K7B1, A6KID6, Cebpb, Ep300, Fosl2, Foxa1, Hnf4g, Jund, Maff, Rad21, Rxra, Sp1 [ENCODE-distal]; Egr1 [HOCOMOCO, PAZAR, DoRothEA confidence C]; Nfyb [JASPAR, ReMap, DoRothEA confidence C]; Smad4 [ReMap, DoRothEA confidence D]

Target: A6HJL6
Identifier: A6HJL6